# Cytoskeleton organisation > microtubular network > Kinesin microtubule-based motor protein activities > motor protein (Kinesin-6)

Organism: Beta vulgaris subsp. vulgaris
Source: MapMan bin assignment (MapMan store resource 534)

Genes assigned to this bin (1):
- bv1_016570_yfoo

Identifier: 20.1.3.5
Parent bin: Cytoskeleton organisation > microtubular network > Kinesin microtubule-based motor protein activities
